UMP biosynthesis via de novo pathway in Marilutibacter maris

Class: Pyrimidine metabolism. Proteins placed by automatic annotation (unreviewed entries).

Sub-pathway: (S)-dihydroorotate from bicarbonate
Step 1 of 3: carbamoyl-phosphate synthase (glutamine-hydrolyzing) (EC 6.3.5.5); glutaminase (EC 3.5.1.2). Genes: carA (C9I47_1535, A0A2U9T3H3)
  hydrogencarbonate + L-glutamine + 2 ATP + H2O = carbamoyl phosphate + L-glutamate + 2 ADP + phosphate + 2 H(+) [RHEA:18633]
  L-glutamine + H2O = L-glutamate + NH4(+) [RHEA:15889]
Step 1 of 3: carbamoyl-phosphate synthase (glutamine-hydrolyzing) (EC 6.3.5.5); carbamoyl-phosphate synthase (ammonia) (EC 6.3.4.16). Genes: carB (C9I47_1536, A0A2U9T7M8)
  hydrogencarbonate + L-glutamine + 2 ATP + H2O = carbamoyl phosphate + L-glutamate + 2 ADP + phosphate + 2 H(+) [RHEA:18633]
  hydrogencarbonate + NH4(+) + 2 ATP = carbamoyl phosphate + 2 ADP + phosphate + 2 H(+) [RHEA:18029]
Step 2 of 3: aspartate carbamoyltransferase (EC 2.1.3.2). Genes: pyrB (C9I47_0822, A0A2U9T264)
  carbamoyl phosphate + L-aspartate = N-carbamoyl-L-aspartate + phosphate + H(+) [RHEA:20013]

Sub-pathway: orotate from (S)-dihydroorotate (quinone route)
Step 1 of 1: dihydroorotate dehydrogenase (quinone) (EC 1.3.5.2). Genes: pyrD (C9I47_1978, A0A2U9T9V1)
  (S)-dihydroorotate + a quinone = orotate + a quinol [RHEA:30187]

Sub-pathway: UMP from orotate
Step 1 of 2: orotate phosphoribosyltransferase (EC 2.4.2.10). Genes: pyrE (C9I47_3074, A0A2U9TE18)
  orotidine 5'-phosphate + diphosphate = orotate + 5-phospho-alpha-D-ribose 1-diphosphate [RHEA:10380]
Step 2 of 2: orotidine-5'-phosphate decarboxylase (EC 4.1.1.23). Genes: pyrF (C9I47_0739, A0A2U9TE26)
  orotidine 5'-phosphate + H(+) = UMP + CO2 [RHEA:11596]
